# COLGALT2
Organism: Homo sapiens
Evidence: text mining, prediction, high-throughput screens or automatic expansion of pathway diagrams; not curated as such by hand
Identifier: Q8IYK4
Protein name: Procollagen galactosyltransferase 2

Text-mined or predicted regulation:
1. Transcription factors without a cited paper, each regulates transcription of COLGALT2: ADNP, ATF1, ATF7, BMAL1, CEBPG, CREB3, CREM, E2F5, FOSL1, GATA6, GFI1B, HMBOX1, HOXA9, IKZF1, IRF4, JUN, LYL1, MEF2A, MEF2C, MEIS1, NR2F2, PBX2, PKNOX1, SOX10, SOX6, SPIB, STAT5A, TCF7, TEAD1, USF1, ZEB2, ZNF175, ZNF584, ZNF589 [ReMap, DoRothEA confidence D]; CEBPA, EGR1, ETS1, FOS, FOXA1, GATA3, PRDM14, STAT1, TAL1, ZNF263 [PAZAR, DoRothEA confidence D]; MEIS2 [ARACNe-GTEx, ReMap, DoRothEA confidence C]; MITF, SPI1 [PAZAR, ReMap, DoRothEA confidence B]